# EPHB6
Organism: Pan troglodytes
Protein name: Ephrin type-B receptor 6

Ligands in cell-cell communication lists:
1. EFNA4: listed by ConnectomeDB2025; inferred from the human pair; PMID 22568954
2. EFNB1: listed by ConnectomeDB2025; inferred from the human pair; PMID 11713248, 22568954
3. EFNB2: listed by ConnectomeDB2025; inferred from the human pair; PMID 10648835, 22568954
4. EFNB3: listed by ConnectomeDB2025; inferred from the human pair; PMID 22568954